Gut microbiome atlas model msp_1174, a genome-scale metabolic model of unclassified Prevotella (metagenomic species pangenome msp_1174): subsystems with one or two reactions
The model file names no subsystems; reactions are grouped by the subsystem or pathway that their identifiers have in BiGG, VMH, KEGG or MetaCyc, so a group may be only a fragment of its pathway.

(aminomethyl)phosphonate degradation
- H2O + PPi → 2 Phosphate + 2 H+ in the cytosol. Pyrophosphate phosphohydrolase (EC 3.6.1.1), no gene assigned.

pyruvate fermentation to acetate and lactate I
- NAD + CoA + Pyruvate → NADH + CO2 + Acetyl-CoA in the cytosol. pyruvate:NAD+ 2-oxidoreductase (CoA-acetylating) (EC 1.2.4.1, 1.8.1.4, 2.3.1.12, 1.2.1.51), no gene assigned.

Taurine and hypotaurine metabolism
- Phosphate + Acetyl-CoA + H+ ⇌ CoA + Acetylphosphate in the cytosol. Acetyl-CoA:orthophosphate acetyltransferase (EC 2.3.1.8), no gene assigned.
- H2O + NAD + 3-Sulfinoalanine → NADH + H+ + L-Cysteate in the cytosol. rxn01758, no gene assigned.

C5-Branched dibasic acid metabolism
- L-threo-3-Methylaspartate ⇌ L-Glutamate in the cytosol. L-threo-3-Methylaspartate carboxy-aminomethylmutase (EC 5.4.99.1), no gene assigned.

superoxide radicals degradation
- 2 O2- → O2 + H2O2 in the cytosol. Superoxide:superoxide oxidoreductase (EC 1.15.1.1), no gene assigned.

D-Alanine metabolism
- L-Alanine ⇌ D-Alanine in the cytosol. L-Alanine racemase (EC 5.1.1.1), no gene assigned.
- ATP + 2 D-Alanine → ADP + Phosphate + H+ + Ala-Ala in the cytosol. D-AlanineD-Alanine ligase (ADP-forming) (EC 6.3.2.4), no gene assigned.

Synthesis and degradation of ketone bodies
- HMG-CoA ⇌ Acetyl-CoA + Acetoacetate in the cytosol. (S)-3-Hydroxy-3-methylglutaryl-CoA acetoacetate-lyase (EC 4.1.3.4), no gene assigned.
- Succinyl-CoA + Acetoacetate ⇌ Succinate + Acetoacetyl-CoA in the cytosol. Succinyl-CoA:3-oxo-acid CoA-transferase (EC 2.8.3.5), no gene assigned.

superpathway of chorismate metabolism
- H2O + GTP → Formate + H+ + 7,8-Dihydroneopterin 3'-triphosphate in the cytosol. GTP 7,8-8,9-dihydrolase (EC 3.5.4.16), no gene assigned.

Phosphonate and phosphinate metabolism
- Phosphoenolpyruvate → H+ + 3-Phosphonopyruvate in the cytosol. Phosphoenolpyruvate 2,3-phosphonomutase (EC 5.4.2.9), no gene assigned.

sorbitol biosynthesis II
- D-Glucose + D-Fructose → Gluconolactone + Sorbitol in the cytosol. D-Glucose:D-fructose oxidoreductase (EC 1.1.99.28), no gene assigned.

beta-alanine biosynthesis II
- ATP + CoA + H+ + Propionate → PPi + AMP + Propionyl-CoA in the cytosol. Propanoate:CoA ligase (AMP-forming) (EC 6.2.1.17, 6.2.1.1), no gene assigned.

Carbon fixation in photosynthetic organisms
- D-fructose-6-phosphate + Glyceraldehyde3-phosphate ⇌ D-Xylulose5-phosphate + D-Erythrose4-phosphate in the cytosol. D-Fructose 6-phosphate:D-glyceraldehyde-3-phosphate glycolaldehyde (EC 2.2.1.1), no gene assigned.
- Sedoheptulose 1,7-bisphosphate ⇌ Glycerone-phosphate + D-Erythrose4-phosphate in the cytosol. Sedoheptulose 1,7-bisphosphate D-glyceraldehyde-3-phosphate-lyase (EC 4.1.2.13), no gene assigned.

superpathway of (Kdo)2-lipid A biosynthesis
- D-Arabinose5-phosphate ⇌ D-Ribulose5-phosphate in the cytosol. D-Arabinose-5-phosphate ketol-isomerase (EC 5.3.1.13), no gene assigned.

succinoglycan biosynthesis
- UDP-galactose + Undecaprenylphosphate ⇌ UMP + alpha-D-Galactosyl-diphosphoundecaprenol in the cytosol. UDP galactose:undecaprenyl-phosphate galactose phosphotransferase (EC 2.7.8.6), no gene assigned.

sedoheptulose bisphosphate bypass
- ATP + Sedoheptulose7-phosphate → ADP + Sedoheptulose 1,7-bisphosphate in the cytosol. ATP:Sedoheptulose 7-phosphate 1-phosphotransferase (EC 2.7.1.11), no gene assigned.

L-lysine biosynthesis I
- Pyruvate + L-Aspartate4-semialdehyde → 2 H2O + H+ + Dihydrodipicolinate in the cytosol. L-Aspartate-4-semialdehyde hydro-lyase (adding pyruvate and (EC 4.2.1.52), no gene assigned.

Tryptophan metabolism
- 2 H2O + 3-Indoleacetonitrile ⇌ NH3 + Indoleacetate in the cytosol. 3-Indoleacetonitrile aminohydrolase (EC 3.5.5.1), no gene assigned.

Biotin metabolism
- L-Alanine + H+ + Pimeloyl-CoA → CoA + CO2 + 8-Amino-7-oxononanoate in the cytosol. 6-Carboxyhexanoyl-CoA:L-alanine C-carboxyhexanoyltransferase (EC 2.3.1.47), no gene assigned.

Lysine degradation
- Glycine + 4-Trimethylammoniobutanal ⇌ 3-Hydroxy-N6,N6,N6-trimethyl-L-lysine in the cytosol. 5,10-Methylenetetrahydrofolate:glycine hydroxymethyltransferase (EC 2.1.2.1, 4.1.2.-), no gene assigned.

superpathway of seleno-compound metabolism
- O-Acetyl-L-serine + Selenide ⇌ Acetate + H+ + Selenocysteine in the cytosol. O3-Acetyl-L-serine acetate-lyase (adding hydrogen sulfide) (EC 2.5.1.47), no gene assigned.

Steroid hormone biosynthesis
- H2O + Estrone 3-sulfate → Sulfate + H+ + Estrone in the cytosol. Estrone 3-sulfate sulfohydrolase (EC 3.1.6.1), no gene assigned.

D-Arginine and D-ornithine metabolism
- H2O + NADP + 2,4-Diaminopentanoate ⇌ NADPH + NH3 + H+ + 2-Amino-4-oxopentanoate in the cytosol. D-threo-2,4-diaminopentanoate:NADP+ oxidoreductase(phosphorylating) (EC 1.2.1.12, 1.4.1.12), no gene assigned.

lactose degradation II
- H2O + 3-Ketolactose → beta-D-Glucose + 3-Keto-beta-D-galactose in the cytosol. 3-Ketolactose galactohydrolase (EC 3.2.1.23), no gene assigned.

Selenocompound metabolism
- H2O + Selenocystathionine → NH3 + Pyruvate + Selenohomocysteine in the cytosol. Selenocystathionine L-homocysteine-lyase (deaminating) (EC 4.4.1.8), no gene assigned.

Phenylpropanoid biosynthesis
- H2O + beta-D-Glucosyl-2-coumarinate → D-Glucose + 2-Coumarinate in the cytosol. beta-D-Glucosyl-2-coumarinate glucohydrolase (EC 3.2.1.21), no gene assigned.
- S-Adenosyl-L-methionine + 5-Hydroxyferuloyl-CoA ⇌ S-Adenosyl-homocysteine + H+ + Sinapoyl-CoA in the cytosol. S-adenosyl-L-methionine:caffeoyl-CoA 3-O-methyltransferase (EC 2.1.1.104), no gene assigned.

Polycyclic aromatic hydrocarbon degradation
- NAD + Phthalate-4,5-cis-dihydrodiol → NADH + H+ + 4,5-Dihydroxyphthalate in the cytosol. cis-4,5-dihydroxycyclohexa-1(6),2-diene-1,2-dicarboxylate:NAD+ (EC 1.3.1.64), no gene assigned.

Chlorocyclohexane and chlorobenzene degradation
- H2O + Chloroacetic acid ⇌ H+ + Cl- + Glycolate in the cytosol. Chloroacetic acid halidohydrolase (EC 3.8.1.2, 3.8.1.3), no gene assigned.

Ethylbenzene degradation
- CoA + Benzoyl acetyl-CoA → Acetyl-CoA + Benzoyl-CoA in the cytosol. rxn03796 (EC 2.3.1.16, 2.3.1.-), no gene assigned.

acetyl-CoA fermentation to butanoate II
- NADPH + H+ + Acetoacetyl-CoA → NADP + 3-Hydroxybutanoyl-CoA in the cytosol. (S)-3-Hydroxybutanoyl-CoA:NADP+ oxidoreductase (EC 1.1.1.157), no gene assigned.

Aminobenzoate degradation
- 2 H2O + Cyanobenzene ⇌ NH3 + Benzoate in the cytosol. Nitrile aminohydrolase (EC 3.5.5.1), no gene assigned.

Butirosin and neomycin biosynthesis
- NADH + FMN + H+ → NAD + FMNH2 in the cytosol. FMNH2:NAD+ oxidoreductase (EC 1.5.1.29), no gene assigned.
- NADPH + FMN + H+ → NADP + FMNH2 in the cytosol. FMNH2:NADP+ oxidoreductase (EC 1.5.1.29), no gene assigned.

Polyketide sugar unit biosynthesis
- 2-Oxoglutarate + dTDP-3-amino-3,6-dideoxy-D-glucose → L-Glutamate + dTDP-3-oxo-6-deoxy-D-glucose in the cytosol. rxn04285 (EC 2.6.1.89), no gene assigned.
- 2-Oxoglutarate + dTDP-3-amino-3,4,6-trideoxy-D-glucose → L-Glutamate + dTDP-3-oxo-4,6-dideoxy-D-glucose in the cytosol. rxn04288 (EC 2.6.1.-), no gene assigned.

Biosynthesis of ansamycins
- ribose-5-phosphate + Aminofructose 6-phosphate → Sedoheptulose7-phosphate + Iminoerythrose 4-phosphate in the cytosol. sedoheptulose-7-phosphate:D-glyceraldehyde-3-phosphate (EC 2.2.1.1), no gene assigned.

Metabolism of xenobiotics by cytochrome P450
- NADP + 1,2-Dihydronaphthalene-1,2-diol → NADPH + H+ + 1,2-Naphthalenediol in the cytosol. 1,2-Dihydronaphthalene-1,2-diol dehydrogenase (EC 1.3.1.20), no gene assigned.

Arachidonic acid metabolism
- 2 GSH + 5(S)-HPETE → H2O + Oxidized glutathione + 5-HETE in the cytosol. Glutathione: 5-HPETE oxidoreductase (EC 1.11.1.9), no gene assigned.
- 2 GSH + 15(S)-HPETE → H2O + Oxidized glutathione + 15(S)-HETE in the cytosol. Glutathione: 15-HPETE oxidoreductase (EC 1.11.1.9), no gene assigned.

long-chain fatty acid activation
- ATP + CoA + H+ + Myristic acid → PPi + AMP + Myristoyl-CoA in the cytosol. fatty-acid--CoA ligase (tetradecanoate) (EC 6.2.1.3), no gene assigned.

N-Glycan biosynthesis
- GDP-mannose + Dolichyl phosphate ⇌ GDP + Dolichyl phosphate D-mannose in the cytosol. GDPmannose:dolichyl-phosphate O-beta-D-mannosyltransferase (EC 2.4.1.83), no gene assigned.

Ether lipid metabolism
- Acyl-CoA + 1-Alkyl-sn-glycero-3-phosphate → CoA + 2-Acyl-1-alkyl-sn-glycero-3-phosphate in the cytosol. Acetyl-CoA:1-alkyl-sn-glycero-3-phosphate 2-O-acetyltransferase (EC 2.3.1.51), no gene assigned.

Glycosphingolipid biosynthesis - ganglio series
- H2O + GM2 → N-Acetyl-D-chondrosamine + GM3 in the cytosol. N-Acetyl-D-galactosaminyl-(N-acetylneuraminyl)-D-galactosyl-D- (EC 3.2.1.52), no gene assigned.

UREA CYCLE
- 2 ATP + NH3 + H2CO3 → 2 ADP + Phosphate + H+ + Carbamoylphosphate in the cytosol. rxn07456 (EC 6.3.5.5), no gene assigned.

vancomycin resistance I
- H2O + Ala-Ala ⇌ 2 D-Alanine in the cytosol. D-Ala-D-Ala dipeptidase (EC 3.4.13.22, 3.4.17.14), no gene assigned.

Ascorbate and aldarate metabolism
- L-Ascorbate + H+ + Protein N-pros-phosphohistidine → Protein histidine + L-Ascorbate 6-phosphate in the cytosol. rxn07486 (EC 2.7.1.69), no gene assigned.

Biosynthesis of unsaturated fatty acids
- NADPH + H+ + 3-Oxostearoyl-CoA → NADP + 3-Hydroxystearoyl-CoA in the cytosol. rxn07573 (EC 1.1.1.-), no gene assigned.

Styrene degradation
- NH3 + PACT → 2 H2O + H+ + Benzyl cyanide in the cytosol. phenylacetonitrile aminohydrolase (EC 3.5.5.1), no gene assigned.

superpathway of branched chain amino acid biosynthesis
- NADPH + H+ + 2-Aceto-2-hydroxybutanoate → NADP + 2,3-Dihydroxy-3-methylvalerate in the cytosol. ketol-acid reductoisomerase (2-Acetolactate) (EC 1.1.1.86), no gene assigned.

spermine and spermidine degradation I
- Acetyl-CoA + Spermidine → CoA + H+ + N1-Acetylspermidine in the cytosol. Spermidine acetyltransferase (EC 2.3.1.57), no gene assigned.

superpathway of phospholipid biosynthesis I (bacteria)
- Glycerol-3-phosphate + strcoa → CoA + 1-octadecanoyl-sn-glycerol 3-phosphate in the cytosol. stearoyl-glycerol-3-phosphate O-acyltransferase (EC 2.3.1.15), no gene assigned.

Flavone and flavonol biosynthesis
- H2O + Luteolin 7-O-[beta-D-glucuronosyl-(1->2)-beta-D-glucuronide]-4'-O-beta-D- glucuronide → Glucuronate + Luteolin 7-O-beta-D-diglucuronide in the cytosol. beta-D-glucuronoside glucuronosohydrolase (EC 3.2.1.31), no gene assigned.

sulfide oxidation III (persulfide dioxygenase)
- H2O + O2 + S-Sulfanylglutathione → GSH + Sulfite in the cytosol. S-sulfanylglutathione:oxygen oxidoreductase (EC 1.13.11.18), no gene assigned.

ATP biosynthesis
- ADP [cytosol] + Phosphate [cytosol] + 4 H+ [extracellularC] → H2O [cytosol] + ATP [cytosol] + 3 H+ [cytosol]. ATP synthase (four protons for one ATP) (periplasm) (EC 3.6.3.14, 7.1.2.2), no gene assigned.

L-leucine degradation I
- ADP + Phosphate + Isovaleryl-CoA → ATP + CoA + Isovaleric acid in the cytosol. 4-Methyl-2-oxopentanoate:NAD+ oxidoreductase (EC 1.2.1.25), no gene assigned.